A pathway in Sus scrofa.

Interactions:
- (Acetylcholine, Muscarine) binds Muscarinic acetylcholine receptors
- (Epinephrine, Norepinephrine) binds Adrenergic receptors
- Histamine binds Histamine receptors
- Dopamine binds Dopamine receptors
- Serotonin binds Serotonin receptors
- DRD1 leads to [Gs pathway]
- HTR1A leads to [Gi/Go pathway]
- ADRA1A leads to [Gq/G11 pathway]
- HRH1 leads to [Gq/G11 pathway]
- CHRM1 leads to [Gq/G11 pathway]
- DRD2 leads to [Gi/Go pathway]
- HTR1B leads to [Gi/Go pathway]
- ADRA1B leads to [Gq/G11 pathway]
- HRH2 leads to [Gs pathway]
- CHRM2 leads to [Gi/Go pathway]
- DRD3 leads to [Gi/Go pathway]
- HTR1D leads to [Gi/Go pathway]
- ADRA1D leads to [Gq/G11 pathway]
- CHRM3 leads to [Gq/G11 pathway]
- DRD4 leads to [Gi/Go pathway]
- HTR1E leads to [Gi/Go pathway]
- ADRA2A leads to [Gi/Go pathway]
- ADRA2A leads to [Gq/G11 pathway]
- CHRM4 leads to [Gi/Go pathway]
- DRD5 leads to [Gi/Go pathway]
- HTR1F leads to [Gi/Go pathway]
- ADRA2B leads to [Gi/Go pathway]
- CHRM5 leads to [Gq/G11 pathway]
- HTR2A leads to [Gq/G11 pathway]
- ADRA2C leads to [Gi/Go pathway]
- HTR2B leads to [Gq/G11 pathway]
- ADRB1 leads to [Gs pathway]
- HTR2C leads to [Gq/G11 pathway]
- ADRB2 leads to [Gs pathway]
- ADRB3 leads to [Gs pathway]
- HTR5A leads to [Gs pathway]
- HTR7 leads to [Gs pathway]

Genes and proteins (34): HRH1, ADRA2C, HTR4, DRD3, HRH2, CHRM3, ADRA1A, DRD5, HTR5B, DRD4, ADRB3, ADRA1B, CHRM2, HTR6, HTR1D, CHRM1, HTR1E, HTR7, CHRM4, DRD2, CHRM5, ADRA2A, HTR2A, HTR1F, DRD1, HTR5A, ADRB1, ADRA2B, HTR2C, HTR2B, HTR1A, ADRA1D, HTR1B, ADRB2

Metabolites: Serotonin (CAS 50-67-9), Epinephrine (HMDB0000068), Norepinephrine (HMDB0000216), Acetylcholine (HMDB0000895), Muscarine (CHEBI:7034), Histamine (CAS 51-45-6), Dopamine (CAS 62-31-7)

Pathway name: Monoamine GPCRs
Organism: Sus scrofa. WikiPathways WP58.
This pathway was inferred from Homo sapiens pathway WP58.gpml (WP58_r137262) with a 88.0% conversion rate.
Classified as: G protein mediated signaling pathway

G protein–coupled receptors (GPCRs) which are also known as seven-(pass)-transmembrane domain receptors, 7TM receptors, heptahelical receptors, serpentine receptor, and G protein–linked receptors (GPLR), constitute a large protein family of receptors that detect molecules outside the cell and activate internal signal transduction pathways and, ultimately, cellular responses. Coupling with G proteins, they are called seven-transmembrane receptors because they pass through the cell membrane seven times. Source: Wikipedia

Monoamine GPCRs are Rhodopsin-like GPCRs that bind to monoamine neurotransmitters. Monoamine neurotransmitters

Linked pathways: Gi/Go pathway; Gs pathway; Gq/G11 pathway